Organism: Homo sapiens
Evidence: text mining, prediction, high-throughput screens or automatic expansion of pathway diagrams; not curated as such by hand

Text-mined or predicted regulation:
- Transcription factors without a cited paper, each regulates transcription of [this gene product]: E2F1, FOXP1 [PAZAR, DoRothEA confidence D]; SREBF1 [ReMap, DoRothEA confidence D]

Intercellular roles and location: ecm, ecm regulator, intracellular, plasma membrane, secreted, secreted enzyme

Target: HYAL3
Identifier: O43820
Protein name: Hyaluronidase-3